Protein modification > glycosylation > N-linked glycosylation > dolichol-phosphate-linked oligosaccharide precursor assembly > alpha-1,3-glucosyltransferase (ALG6)
Olea europaea, MapMan bin assignment (PLAZA 5.0)

Identifier: 18.1.1.4.9
Parent bin: Protein modification > glycosylation > N-linked glycosylation > dolichol-phosphate-linked oligosaccharide precursor assembly

Genes assigned to this bin (1):
- Oeu030776.1
